One subsystem of Gut microbiome atlas model msp_0595, a genome-scale metabolic model of Cryptobacterium sp. CAG:338 (metagenomic species pangenome msp_0595): 7 reactions.
The model file names no subsystems; reactions are grouped by the subsystem or pathway that their identifiers have in BiGG, VMH, KEGG or MetaCyc, so a group may be only a fragment of its pathway.

- H2O + 5-Fluorodihydrouracil => H+ + 2-Fluoro-3-ureidopropionic acid in the cytosol. 5,6-dihydro-5-fluorouracil amidohydrolase (EC 3.5.2.2), no gene assigned.
- PRPP + 5-FU => PPi + 5-Fluorouridine monophosphate in the cytosol. 5-fluorouridine monophosphate:diphosphate (EC 2.4.2.10), no gene assigned.
- PRPP + Mercaptopurine <=> PPi + 6-Thioinosine 5'-monophosphate in the cytosol. 6-thioinosine 5'-monophosphate:diphosphate (EC 2.4.2.8), no gene assigned.
- H2O + NAD + 6-Thioinosine 5'-monophosphate <=> NADH + H+ + 6-Thioxanthine 5'-monophosphate in the cytosol. 6-thioinosine 5'-monophosphate:NAD+ oxidoreductase (EC 1.1.1.205), no gene assigned.
- PRPP + 6-Methylmercaptopurine => PPi + 6-Methylthioinosine-5'-monophosphate in the cytosol. 6-methylthiopurine 5'-monophosphate ribonucleotide:diphosphate (EC 2.4.2.8), no gene assigned.
- PRPP + Thioguanine <=> PPi + 6-Thioguanosine monophosphate in the cytosol. 6-thioguanosine monophosphate:diphosphate (EC 2.4.2.8), no gene assigned.
- PPi + AMP + L-Glutamate + H+ + 6-Thioguanosine monophosphate => H2O + ATP + L-Glutamine + 6-Thioxanthine 5'-monophosphate in the cytosol. 6-thioxanthine 5'-monophosphate:L-glutamine amido-ligase (EC 6.3.5.2), no gene assigned.

Subsystem: Drug metabolism - other enzymes